One subsystem of 2490854.3 (emmamglass/ProbioticsAndWomensHealth), a genome-scale metabolic model of Prevotella koreensis: 6 reactions and 17 genes.
The model file names no subsystems; reactions are grouped by the subsystem or pathway that their identifiers have in BiGG, VMH, KEGG or MetaCyc, so a group may be only a fragment of its pathway.
The model names genes by KEGG entries, such as nio:NITINOP_1277. These are probably homologs, not this organism's own genes.

1. ATP:selenate adenylyltransferase, EC 2.7.7.4
   Selenate + ATP ⇌ PPi + Adenylylselenate  (cytosol)
   Genes: nio:NITINOP_1277 or cad:Curi_c25190 or alus:STSP2_00020 or kna:B0W47_02390 or tht:E2K93_01680 or bbt:BBta_6984 or sulr:B649_04385 or fsu:Fisuc_0147

2. Hydrogen selenide:NADP+ oxidoreductase, EC 1.8.1.-, 1.8.1.9
   Selenite + 3 NADPH + 4 H+ ⇌ Selenide + 3 H2O + 3 NADP  (cytosol)
   Genes: daf:Desaf_2502 or goq:ACH46_10195 or mye:AB431_13555 or pdt:Prede_0432 or mshg:MSG_02142

3. methaneselenol:NADP+ oxidoreductase, EC 1.8.1.9
   Methylselenic acid + 2 NADPH + 3 H+ ⇌ Methaneselenol + 2 H2O + 2 NADP  (cytosol)
   Genes: daf:Desaf_2502 or goq:ACH46_10195 or mye:AB431_13555 or pdt:Prede_0432 or mshg:MSG_02142

4. Selenomethionine methanethiol-lyase (deaminating), EC 4.4.1.1, 4.4.1.11
   Selenomethionine + H2O ⇌ Methaneselenol + NH3 + 2-Oxobutyrate  (cytosol)
   Genes: pcre:NCTC12858_01232 or cbi:CLJ_B0032

5. Selenocystathionine L-homocysteine-lyase (deaminating), EC 4.4.1.8
   Selenocystathionine + H2O ⇌ NH3 + Pyruvate + Selenohomocysteine  (cytosol)
   Genes: bcel:BcellWH2_05006

6. 5-methyltetrahydropteroyltri-L-glutamate:L-selenohomocysteine Se-methyltransferase, EC 2.1.1.13, 2.1.1.14
   5-Methyltetrahydropteroyltri-L-glutamate + Selenohomocysteine ⇌ Tetrahydropteroyltri-L-glutamate + Selenomethionine  (cytosol)
   Genes: daa:AKL17_2636

Subsystem: Selenocompound metabolism